1433516.3 (emmamglass/ProbioticsAndWomensHealth): Limonene and pinene degradation
Organism: Streptococcus chosunensis
4 reactions and 1 gene.
The model file names no subsystems; reactions are grouped by the subsystem or pathway that their identifiers have in BiGG, VMH, KEGG or MetaCyc, so a group may be only a fragment of its pathway.
Identifiers like rha:RHA1_ro09085 are KEGG genes, often of other species, which seem to stand in for this genome's matching genes.

- (+)-Limonene + NADPH + O2 + H+ => Limonene oxide + H2O + NADP in the cytosol. limonene,NADPH:oxygen oxidoreductase (EC 1.14.13.107), encoded by rha:RHA1_ro09085.
- Limonene + NADH + O2 + H+ => (4S)-Limonene-1,2-epoxide + H2O + NAD in the cytosol. (S)-limonene,NADH:oxygen oxidoreductase (EC 1.14.13.107), encoded by rha:RHA1_ro09085.
- NADH + O2 + H+ + (+)-Limonene => H2O + NAD + Limonene oxide in the cytosol. Limonene 1,2-Monooxygenase (EC 1.14.13.107), encoded by rha:RHA1_ro09085.
- NADPH + O2 + H+ + Limonene => H2O + NADP + (4S)-Limonene-1,2-epoxide in the cytosol. (S)-limonene,NADPH:oxygen oxidoreductase (EC 1.14.13.107), encoded by rha:RHA1_ro09085.